Organism: Paenalkalicoccus suaedae. Proteins placed by automatic annotation (unreviewed entries).

Sub-pathway: D-xylulose 5-phosphate from L-arabinose (bacterial route)
Step 1 of 3: L-arabinose isomerase (EC 5.3.1.4). Genes: araA (FLK61_24920, A0A859FA17), araA (FLK61_40180, A0A859FIT3)
  beta-L-arabinopyranose = L-ribulose [RHEA:14821]
Step 2 of 3: ribulokinase (EC 2.7.1.16). Genes: araB (FLK61_40185, A0A859FI95)
  D-ribulose + ATP = D-ribulose 5-phosphate + ADP + H(+) [RHEA:17601]
  L-ribulose + ATP = L-ribulose 5-phosphate + ADP + H(+) [RHEA:22072]
Step 2 of 3: ribulokinase (EC 2.7.1.16). Genes: araB (FLK61_24925, A0A859FAQ7)
  L-ribulose + ATP = L-ribulose 5-phosphate + ADP + H(+) [RHEA:22072]
  D-ribulose + ATP = D-ribulose 5-phosphate + ADP + H(+) [RHEA:17601]

Pathway: L-arabinose degradation via L-ribulose (carbohydrate degradation) in Paenalkalicoccus suaedae.
